# Glycerophospholipid metabolism - Molothrus aeneus (bronzed cowbird)
KEGG pathway maen00564
Organism: Molothrus aeneus (bronzed cowbird) (Eukaryotes > Animals > Birds > Passeriformes)
Projected from a reference pathway through KEGG orthologs, so not all of it need apply to this organism.
Only part of this genome's gene assignments is listed here.
Class: Metabolism > Lipid metabolism

Phosphatidylcholine (PC) biosynthesis, choline => PC (module M00090, complete in this genome)
1) Choline => Choline phosphate. ATP + Choline <=> ADP + Choline phosphate (R01021, EC 2.7.1.32). Catalysed by choline/ethanolamine kinase: CHKB (136556791), CHKA (136558460).
2) Choline phosphate => CDP-choline. CTP + Choline phosphate <=> Diphosphate + CDP-choline (R01890, EC 2.7.7.15). Catalysed by choline-phosphate cytidylyltransferase: PCYT1B (136553718), PCYT1A (136560797).
3) CDP-choline => Phosphatidylcholine. CDP-choline + 1,2-Diacyl-sn-glycerol <=> CMP + Phosphatidylcholine (R01321, EC 2.7.8.2). Catalysed by choline/ethanolamine phosphotransferase: CEPT1 (136566313).

Phosphatidylethanolamine (PE) biosynthesis, ethanolamine => PE (module M00092, complete in this genome)
1) Ethanolamine => Ethanolamine phosphate. ATP + Ethanolamine <=> ADP + Ethanolamine phosphate (R01468, EC 2.7.1.82). Catalysed by ethanolamine kinase: ETNK1 (136556368), ETNK2 (136566146); choline/ethanolamine kinase: CHKB, CHKA.
2) Ethanolamine phosphate => CDP-ethanolamine. CTP + Ethanolamine phosphate <=> Diphosphate + CDP-ethanolamine (R02038, EC 2.7.7.14). Catalysed by ethanolamine-phosphate cytidylyltransferase: PCYT2 (136566783).
3) CDP-ethanolamine => Phosphatidylethanolamine. CDP-ethanolamine + 1,2-Diacyl-sn-glycerol <=> CMP + Phosphatidylethanolamine (R02057, EC 2.7.8.1). Catalysed by choline/ethanolamine phosphotransferase: CEPT1.

Further reactions
* Phosphatidylserine => Phosphatidylethanolamine. Phosphatidylserine <=> Phosphatidylethanolamine + CO2 (R02055, EC 4.1.1.65). Catalysed by phosphatidylserine decarboxylase: PISD (136564460).
* Choline => Acetylcholine. Acetyl-CoA + Choline <=> CoA + Acetylcholine (R01023, EC 2.3.1.6). Catalysed by choline O-acetyltransferase: CHAT (136559688).
* Acetylcholine => Choline. Acetylcholine + H2O <=> Choline + Acetate (R01026, EC 3.1.1.7). Catalysed by acetylcholinesterase: ACHE (136570295).
* Choline phosphate => Choline. Choline phosphate + H2O <=> Choline + Orthophosphate (R06871, EC 3.1.3.75). Catalysed by phosphoethanolamine/phosphocholine phosphatase: PHOSPHO1 (136567513).
* Phosphatidylcholine => Phosphatidate. Phosphatidylcholine + H2O <=> Phosphatidate + Choline (R01310, EC 3.1.4.4). Catalysed by phospholipase D1/2: PLD1 (136560496); phospholipase D3/4: PLD4 (136557810).
* Phosphatidate => 1,2-Diacyl-sn-glycerol. Phosphatidate + H2O <=> 1,2-Diacyl-sn-glycerol + Orthophosphate (R02239, EC 3.1.3.4). Catalysed by phospholipid phosphatase: PLPP3 (136560152), PLPP2 (136566877), PLPP1 (136568778); phosphatidate phosphatase LPIN: LPIN1 (136554873), LPIN3 (136563827), LPIN2 (136564301); diacylglycerol diphosphate phosphatase / phosphatidate phosphatase: PLPP4 (136559353), PLPP5 (136567606).
* 1,2-Diacyl-sn-glycerol => Phosphatidate. ATP + 1,2-Diacyl-sn-glycerol <=> ADP + Phosphatidate (R02240, EC 2.7.1.107). Catalysed by diacylglycerol kinase (ATP): DGKI (136556610), DGKZ (136557504), DGKB (136559079), 136560527, DGKD (136560913), DGKK (136562493), DGKE (136566661), DGKQ (136569353), DGKH (136571022).
* Phosphatidylcholine => 1-Acyl-sn-glycero-3-phosphocholine. Phosphatidylcholine + H2O <=> 1-Acyl-sn-glycero-3-phosphocholine + Fatty acid (R01315, EC 3.1.1.4). Catalysed by secretory phospholipase A2: PLA2G12A (136555953), PLA2G12B (136559257), PLA2G10 (136563452), PLA2G1B (136564463), 136565508, 136565509, 136565549, 136568923; phospholipase B1, membrane-associated: PLB1 (136555261); cytosolic phospholipase A2: 136557477; calcium-independent phospholipase A2: PLA2G6 (136556779).
* 1-Acyl-sn-glycero-3-phosphocholine => Phosphatidylcholine. Acyl-CoA + 1-Acyl-sn-glycero-3-phosphocholine <=> CoA + Phosphatidylcholine (R01318, EC 2.3.1.23). Catalysed by lysophospholipid acyltransferase 5: LPCAT3 (136571647).
* 1-Acyl-sn-glycero-3-phosphocholine => sn-Glycero-3-phosphocholine. 1-Acyl-sn-glycero-3-phosphocholine + H2O <=> sn-Glycero-3-phosphocholine + Fatty acid (R02746, EC 3.1.1.5). Catalysed by lysophospholipase III: PLA2G15 (136561245); phospholipase B1, membrane-associated: PLB1; lysophospholipid hydrolase: PNPLA7 (136564791), PNPLA6 (136569954).
* sn-Glycero-3-phosphocholine => sn-Glycerol 3-phosphate + Choline. sn-Glycero-3-phosphocholine + H2O <=> Choline + sn-Glycerol 3-phosphate (R01030, EC 3.1.4.2). Catalysed by glycerophosphocholine phosphodiesterase GPCPD1: GPCPD1 (136554433); glycerophosphocholine phosphodiesterase: GDPD5 (136571463).
* sn-Glycerol 3-phosphate <=> Glycerone phosphate. sn-Glycerol 3-phosphate + NAD+ <=> Glycerone phosphate + NADH + H+ (R00842, EC 1.1.1.8). Catalysed by glycerol-3-phosphate dehydrogenase (NAD+): GPD1L (136560034), GPD1 (136567993).
* Glycerone phosphate => Acylglycerone phosphate. Acyl-CoA + Glycerone phosphate <=> CoA + Acylglycerone phosphate (R01013, EC 2.3.1.42). Catalysed by glyceronephosphate O-acyltransferase: GNPAT (136554624).
* 1-Acyl-sn-glycerol 3-phosphate => Phosphatidate. Phosphatidate + CoA <=> 1-Acyl-sn-glycerol 3-phosphate + Acyl-CoA (R02241, EC 2.3.1.51). Catalysed by lysocardiolipin and lysophospholipid acyltransferase: LCLAT1 (136554398); lysophosphatidic acid acyltransferase / lysophosphatidylinositol acyltransferase: AGPAT3 (136553757), AGPAT4 (136554602); lysophosphatidiate acyltransferase: AGPAT5 (136554919).
* sn-Glycerol 3-phosphate <=> Glycerone phosphate. sn-Glycerol 3-phosphate + FAD <=> Glycerone phosphate + FADH2 (R00848, EC 1.1.5.3). Catalysed by glycerol-3-phosphate dehydrogenase: GPD2 (136558779).
* sn-Glycerol 3-phosphate => 1-Acyl-sn-glycerol 3-phosphate. sn-Glycerol 3-phosphate + Acyl-CoA <=> 1-Acyl-sn-glycerol 3-phosphate + CoA (R00851, EC 2.3.1.15). Catalysed by glycerol-3-phosphate O-acyltransferase 1/2: GPAM (136559345).
* CDP-glycerol => sn-Glycerol 3-phosphate. CDP-glycerol + H2O <=> CMP + sn-Glycerol 3-phosphate (R00855, EC 3.6.1.16). Catalysed by manganese-dependent ADP-ribose/CDP-alcohol diphosphatase: ADPRM (136566430).
* 2-Acyl-sn-glycero-3-phosphocholine => sn-Glycero-3-phosphocholine. 2-Acyl-sn-glycero-3-phosphocholine + H2O <=> sn-Glycero-3-phosphocholine + Fatty acid (R02747, EC 3.1.1.5). Catalysed by lysophospholipase II: LYPLA2 (136566061); phospholipase B1, membrane-associated: PLB1; lysophospholipid hydrolase: PNPLA7, PNPLA6.
* Phosphatidylethanolamine => Phosphatidate. Phosphatidylethanolamine + H2O <=> Ethanolamine + Phosphatidate (R02051, EC 3.1.4.4). Catalysed by phospholipase D1/2: PLD1; phospholipase D3/4: PLD4.
* Phosphatidylethanolamine => Ethanolamine phosphate + 1,2-Diacyl-sn-glycerol. Phosphatidylethanolamine + H2O <=> 1,2-Diacyl-sn-glycerol + Ethanolamine phosphate (R02052, EC 3.1.4.62). Catalysed by sphingomyelin synthase / ceramide phosphoethanolamine synthase / phosphatidylethanolamine phospholipase C: SGMS2 (136555458), SGMS1 (136559284); ceramide phosphoethanolamine synthase / phosphatidylethanolamine phospholipase C: SAMD8 (136559251).
* Ethanolamine phosphate => Acetaldehyde. Ethanolamine phosphate + H2O <=> Acetaldehyde + Ammonia + Orthophosphate (R00748, EC 4.2.3.2). Catalysed by ethanolamine-phosphate phospho-lyase: ETNPPL (136555454).
* Ethanolamine phosphate => Ethanolamine. Ethanolamine phosphate + H2O <=> Ethanolamine + Orthophosphate (R06870, EC 3.1.3.75). Catalysed by phosphoethanolamine/phosphocholine phosphatase: PHOSPHO1.
* Phosphatidylethanolamine => 1-Acyl-sn-glycero-3-phosphoethanolamine. Phosphatidylethanolamine + H2O <=> 1-Acyl-sn-glycero-3-phosphoethanolamine + Fatty acid (R02053, EC 3.1.1.4). Catalysed by secretory phospholipase A2: PLA2G12A, PLA2G12B, PLA2G10, PLA2G1B, 136565508, 136565509, 136565549, 136568923; phospholipase B1, membrane-associated: PLB1; cytosolic phospholipase A2: 136557477; calcium-independent phospholipase A2: PLA2G6.
* 1-Acyl-sn-glycero-3-phosphoethanolamine => sn-Glycero-3-phosphoethanolamine. 1-Acyl-sn-glycero-3-phosphoethanolamine + H2O <=> Fatty acid + sn-Glycero-3-phosphoethanolamine (R03416, EC 3.1.1.5). Catalysed by phospholipase B1, membrane-associated: PLB1; lysophospholipid hydrolase: PNPLA7, PNPLA6.
* sn-Glycero-3-phosphoethanolamine => Ethanolamine + sn-Glycerol 3-phosphate. sn-Glycero-3-phosphoethanolamine + H2O <=> Ethanolamine + sn-Glycerol 3-phosphate (R01470, EC 3.1.4.2). Catalysed by glycerophosphocholine phosphodiesterase GPCPD1: GPCPD1; glycerophosphocholine phosphodiesterase: GDPD5.
* 1-Acyl-sn-glycero-3-phosphoethanolamine => Phosphatidylethanolamine. Phosphatidylethanolamine + CoA <=> 1-Acyl-sn-glycero-3-phosphoethanolamine + Acyl-CoA (R04480, EC 2.3.1.23). Catalysed by lysophospholipid acyltransferase 5: LPCAT3.
* 2-Acyl-sn-glycero-3-phosphoethanolamine => sn-Glycero-3-phosphoethanolamine. 2-Acyl-sn-glycero-3-phosphoethanolamine + H2O <=> Fatty acid + sn-Glycero-3-phosphoethanolamine (R03417, EC 3.1.1.5). Catalysed by lysophospholipase II: LYPLA2; phospholipase B1, membrane-associated: PLB1; lysophospholipid hydrolase: PNPLA7, PNPLA6.
* Phosphatidylethanolamine => Phosphatidylserine. Phosphatidylethanolamine + L-Serine <=> Phosphatidylserine + Ethanolamine (R07376, EC 2.7.8.29). Catalysed by phosphatidylserine synthase 2: PTDSS2 (136557609).
* CDP-diacylglycerol => Phosphatidylglycerophosphate. CDP-diacylglycerol + sn-Glycerol 3-phosphate <=> CMP + Phosphatidylglycerophosphate (R01801, EC 2.7.8.5). Catalysed by CDP-diacylglycerol---glycerol-3-phosphate 3-phosphatidyltransferase: PGS1 (136566681).
* CDP-diacylglycerol + Phosphatidylglycerol => Cardiolipin. Phosphatidylglycerol + CDP-diacylglycerol <=> Cardiolipin + CMP (R02030, EC 2.7.8.41). Catalysed by cardiolipin synthase (CMP-forming): CRLS1 (136555222).
* Monolysocardiolipin => Cardiolipin. Acyl-CoA + Monolysocardiolipin <=> CoA + Cardiolipin (R09037, EC 2.3.1.-). Catalysed by lysocardiolipin and lysophospholipid acyltransferase: LCLAT1.
* 1-Acylglycerophosphoinositol => 1-Phosphatidyl-D-myo-inositol. Acyl-CoA + 1-Acylglycerophosphoinositol <=> CoA + 1-Phosphatidyl-D-myo-inositol (R09034, EC 2.3.1.-). Catalysed by lysocardiolipin and lysophospholipid acyltransferase: LCLAT1; lysophosphatidic acid acyltransferase / lysophosphatidylinositol acyltransferase: AGPAT3, AGPAT4.
* 1-Acyl-sn-glycero-3-phosphoserine => Phosphatidylserine. Acyl-CoA + 1-Acyl-sn-glycero-3-phosphoserine <=> CoA + Phosphatidylserine (R09035, EC 2.3.1.-). Catalysed by lysophospholipid acyltransferase 5: LPCAT3.
* 1-Acyl-sn-glycero-3-phosphoglycerol => Phosphatidylglycerol. Acyl-CoA + 1-Acyl-sn-glycero-3-phosphoglycerol <=> CoA + Phosphatidylglycerol (R09036, EC 2.3.1.-). Catalysed by lysocardiolipin and lysophospholipid acyltransferase: LCLAT1; lysophosphatidylglycerol acyltransferase 1: LPGAT1 (136554469).

Modules complete in this genome
* Phosphatidylcholine (PC) biosynthesis, choline => PC (M00090)
* Phosphatidylethanolamine (PE) biosynthesis, ethanolamine => PE (M00092)
